# Thermus thermophilus

Carbohydrate-active enzymes of this genome, by CAZy family (locus or protein name [GenBank protein]).
Taxonomy ID: 274
Lineage: cellular organisms; Bacteria; Thermotogati; Deinococcota; Deinococci; Thermales; Thermaceae; Thermus
Glycoside Hydrolases (GH) in 15 proteins; GlycosylTransferases (GT) in 23 proteins; Carbohydrate Esterases (CE) in 3 proteins; Carbohydrate-Binding Modules (CBM) in 2 proteins

GH1
  TTHNP4_00241 (BglA) [VCU54833.1]
GH13
  TTHN1_00068 (NplT) [VCU52323.1]
  TTHN1_01318 (MalL) [VCU53540.1]
  TTHN1_02265 (MalZ) [VCU54448.1]
  TTHN1_01324 (TreS) [VCU53546.1]
GH23
  TTHN1_LOCUS182 (MltC) [VCU52432.1]
  TTHNP3_LOCUS2470 (EmtA) [VCU54558.1]
GH36
  TTHNP4_00222 (GalA) [VCU54814.1]
GH57
  TTHN1_01992 [VCU54186.1]
  TTHN1_LOCUS1711 (AmyA) [VCU53861.1]
GH63
  TTHN1_00782 (YgjK) [VCU53023.1]
GH77
  TTHN1_00411 (MalQ) [VCU52659.1]
GH130
  TTHN1_01280 [VCU53506.1]
GH176
  TTHNP4_00106 [VCU54698.1]
GHnc
  TTHN1_01599 [VCU53813.1]
GT2
  TTHNP4_00230 (CrtQ) [VCU54822.1]
  TTHN1_00875 (Glft1_1) [VCU53115.1]
  TTHN1_01540 (Icaa_2) [VCU53756.1]
  TTHN1_00877 (EpsJ) [VCU53117.1]
  TTHN1_01131 (Glft1_2) [VCU53362.1]
  TTHN1_00906 (Icaa_1) [VCU53145.1]
GT4
  TTHN1_01134 (MfpsA) [VCU53365.1]
  TTHN1_02163 (Msha_2) [VCU54349.1]
  TTHN1_00584 (Bsha_1) [VCU52830.1]
  TTHN1_00876 [VCU53116.1]
  TTHN1_01132 (Bsha_2) [VCU53363.1]
  TTHN1_02161 (Msha_1) [VCU54347.1]
  TTHN1_00873 (PimA) [VCU53113.1]
  TTHN1_01135 (Bsha_3) [VCU53366.1]
GT5
  TTHN1_01449 (GlgA) [VCU53667.1]
GT20
  TTHN1_01322 (OtsA) [VCU53544.1]
GT26
  TTHN1_01383 (TagA) [VCU53604.1]
GT28
  TTHN1_00611 (MurG) [VCU52857.1]
GT35
  TTHN1_00517 (GlgP) [VCU52763.1]
GT51
  TTHN1_00506 (PbpG) [VCU52752.1]
GT55
  TTHN1_00808 [VCU53049.1]
GT119
  TTHN1_00432 (MrdB) [VCU52680.1]
  TTHN1_00612 (FtsW) [VCU52858.1]
CE4
  TTHN1_00879 (PgdA) [VCU53119.1]
CE9
  TTHNP4_00297 (NagA) [VCU54888.1]
CE14
  TTHN1_00485 (Bshb1) [VCU52732.1]
CBM50
  TTHN1_LOCUS1849 (CwlS) [VCU53986.1]
CBM50+CBM50+CBM50
  TTHN1_01062 (Mepm_1) [VCU53296.1]